Biotin biosynthesis in Heliorestis acidaminivorans

Class: Cofactor biosynthesis. Proteins placed by automatic annotation (unreviewed entries).

Sub-pathway: 7,8-diaminononanoate from 8-amino-7-oxononanoate (SAM route)
Step 1 of 1: adenosylmethionine--8-amino-7-oxononanoate transaminase (EC 2.6.1.62). Genes: bioA (F9B85_09920, A0A6I0F4I4)
  (8S)-8-amino-7-oxononanoate + S-adenosyl-L-methionine = S-adenosyl-4-methylsulfanyl-2-oxobutanoate + (7R,8S)-7,8-diammoniononanoate [RHEA:16861]

Sub-pathway: biotin from 7,8-diaminononanoate
Step 1 of 2: dethiobiotin synthase (EC 6.3.3.3). Genes: bioD (F9B85_09940, A0A6I0EXZ4)
  (7R,8S)-7,8-diammoniononanoate + CO2 + ATP = (4R,5S)-dethiobiotin + ADP + phosphate + 3 H(+) [RHEA:15805]
  (7R,8S)-8-amino-7-(carboxyamino)nonanoate + ATP = (4R,5S)-dethiobiotin + ADP + phosphate + H(+) [RHEA:63684]
Step 2 of 2: biotin synthase (EC 2.8.1.6). Genes: bioB (F9B85_09945, A0A6I0F1A7)
  (4R,5S)-dethiobiotin + (sulfur carrier)-SH + 2 reduced [2Fe-2S]-[ferredoxin] + 2 S-adenosyl-L-methionine = (sulfur carrier)-H + biotin + 2 5'-deoxyadenosine + 2 L-methionine + 2 oxidized [2Fe-2S]-[ferredoxin] [RHEA:22060]

Not placed at a step:
Member: malonyl-[acyl-carrier protein] O-methyltransferase (EC 2.1.1.197). Genes: bioC (F9B85_09925, A0A6I0ET14)
  malonyl-[ACP] + S-adenosyl-L-methionine = malonyl-[ACP] methyl ester + S-adenosyl-L-homocysteine [RHEA:17105]
Member: 8-amino-7-oxononanoate synthase (EC 2.3.1.47). Genes: bioF (F9B85_09935, A0A6I0F4N9)
  6-carboxyhexanoyl-[ACP] + L-alanine + H(+) = (8S)-8-amino-7-oxononanoate + holo-[ACP] + CO2 [RHEA:42288]
